One subsystem of EMBL GEMs Solimonas aquatica DSM 25927, a genome-scale metabolic model of Solimonas aquatica DSM 25927: 25 reactions and 11 genes.
The model file names no subsystems; reactions are grouped by the subsystem or pathway that their identifiers have in BiGG, VMH, KEGG or MetaCyc, so a group may be only a fragment of its pathway.

- Acetaldehyde [extracellular space] ⇌ Acetaldehyde [cytosol]. Acetaldehyde reversible transport, spontaneous (no gene).
- L-Alanine [extracellular space] + H+ [extracellular space] ⇌ L-Alanine [cytosol] + H+ [cytosol]. L alanine reversible transport via proton symport, encoded by WP_093284657.1.
- L-Arginine [extracellular space] + H+ [extracellular space] → L-Arginine [cytosol] + H+ [cytosol]. L arganine reversible transport via proton symport, encoded by WP_093289115.1.
- L-Aspartate [extracellular space] + 2 H+ [extracellular space] → L-Aspartate [cytosol] + 2 H+ [cytosol]. Aspartate transport via proton symport (2 H), encoded by WP_093289196.1.
- Benzoate [extracellular space] ⇌ Benzoate [cytosol]. Benzoate transport (diffusion), spontaneous (no gene).
- CO2 [extracellular space] ⇌ CO2 [cytosol]. CO2 transporter via diffusion, spontaneous (no gene).
- Fumarate [extracellular space] + 2 H+ [extracellular space] → Fumarate [cytosol] + 2 H+ [cytosol]. Fumarate transport via proton symport (2 H), encoded by WP_093289196.1.
- H2O [extracellular space] ⇌ H2O [cytosol]. H2O transport via diffusion, spontaneous (no gene).
- Hydrogen sulfide [extracellular space] ⇌ Hydrogen sulfide [cytosol]. H2St, spontaneous (no gene).
- H+ [extracellular space] + Potassium [extracellular space] → H+ [cytosol] + Potassium [cytosol]. Potassium reversible transport  via proton symport, encoded by WP_093284404.1 or WP_093288774.1 or WP_093288925.1.
- H+ [extracellular space] + Lactose [extracellular space] ⇌ H+ [cytosol] + Lactose [cytosol]. Lactose transport via proton symport, no gene assigned.
- H+ [extracellular space] + L-Lactate [extracellular space] ⇌ H+ [cytosol] + L-Lactate [cytosol]. L lactate reversible transport via proton symport, encoded by WP_093284395.1.
- 2 H+ [extracellular space] + L-Malate [extracellular space] → 2 H+ [cytosol] + L-Malate [cytosol]. Malate transport via proton symport (2 H), encoded by WP_093289196.1.
- ATP [cytosol] + H2O [cytosol] + Maltotetraose [extracellular space] → ADP [cytosol] + H+ [cytosol] + Maltotetraose [cytosol] + Phosphate [cytosol]. Maltotetraose transport via ABC system (EC 3.6.3), no gene assigned.
- Sodium [cytosol] + H+ [extracellular space] → H+ [cytosol] + Sodium [extracellular space]. Sodium proton antiporter  HNA is 11, encoded by WP_093288568.1.
- Ammonium [extracellular space] ⇌ Ammonium [cytosol]. Ammonia reversible transport, encoded by WP_093285702.1 (can also be spontaneous).
- Nitric oxide [extracellular space] ⇌ Nitric oxide [cytosol]. NO transport (diffusion), no gene assigned.
- O2 [extracellular space] ⇌ O2 [cytosol]. O2 transport  diffusion, spontaneous (no gene).
- H+ [extracellular space] + L-Proline [extracellular space] ⇌ H+ [cytosol] + L-Proline [cytosol]. L proline reversible transport via proton symport, encoded by WP_093286249.1.
- Pyridoxine [extracellular space] ⇌ Pyridoxine [cytosol]. Pyridoxine transport via diffusion, no gene assigned.
- H+ [extracellular space] + Pyruvate [extracellular space] ⇌ H+ [cytosol] + Pyruvate [cytosol]. Pyruvate transport in via proton symport, encoded by WP_093284395.1.
- Spermidine [cytosol] + H+ [extracellular space] → H+ [cytosol] + Spermidine [extracellular space]. Spermidine transport out via proton antiport, encoded by WP_093284673.1.
- 2 H+ [extracellular space] + Succinate [extracellular space] → 2 H+ [cytosol] + Succinate [cytosol]. Succinate transport via proton symport (2 H), encoded by WP_093289196.1.
- H+ [extracellular space] + Succinate [extracellular space] ⇌ H+ [cytosol] + Succinate [cytosol]. Succinate transport via proton symport, no gene assigned.
- H+ [extracellular space] + Xanthosine [extracellular space] ⇌ H+ [cytosol] + Xanthosine [cytosol]. Xanthosine transport in via proton symport, no gene assigned.

Genes: WP_093284657.1, WP_093289115.1, WP_093289196.1, WP_093284404.1, WP_093288774.1, WP_093288925.1, WP_093284395.1, WP_093288568.1, WP_093285702.1, WP_093286249.1, WP_093284673.1

Subsystem: Transport, extracellular